Organism: Chromohalobacter salexigens DSM 3043, genome GCF_000055785.1 (Gammaproteobacteria); 16 of 27 orthologous groups of one pathway present.

- FimT, Type IV pilus assembly protein FimT or FimU (COG4970): CSAL_RS16830 (WP_011505793.1, 178 aa), CSAL_RS16840 (WP_011505797.1, 175 aa)
- GspE, Type II secretion system/type IV pilus assembly ATPase GspE/PulE/PilB (COG2804): CSAL_RS11075 (WP_011507471.1, 579 aa)
- GspF, Type II secretion system/type IV pilus membrane platform protein GspF/PulF/PilC (COG1459): CSAL_RS11080 (WP_011507472.1, 410 aa)
- GspL, Type II secretion system/type IV pilus alignment protein GspL/PulL/PilM (COG4972): CSAL_RS03135 (WP_011505916.1, 356 aa)
- GspM, Type II secretion system/type IV pilus alignment protein GspM/PulM/PilN (COG3166): CSAL_RS03140 (WP_011505917.1, 189 aa)
- GspO, Type II secretion system/type IV prepilin peptidase GspO/PulO/PilD (COG1989): CSAL_RS11085 (WP_043559465.1, 268 aa)
- ComE, Type II secretion system/DNA uptake membrane channel ComE/HofQ (COG4796): CSAL_RS03155 (WP_011505920.1, 668 aa)
- PilO, Type II secretion system/type IV pilus alignment protein PilO (COG3167): CSAL_RS03145 (WP_011505918.1, 216 aa)
- FimV, Type IV pilus assembly protein FimV (COG3170): CSAL_RS16890 (WP_011506559.1, 633 aa)
- PilA, Type IV pilus major pilin PilA (COG4969): CSAL_RS11070 (WP_011507470.1, 146 aa)
- PilE, Type IV pilus minor pilin/pseudopilin PilE (COG4968): CSAL_RS02520 (WP_011505801.1, 131 aa)
- PilF, Type IV pilus assembly pilotin PilF, contains TPR repeats (COG3063): CSAL_RS03355 (WP_011505956.1, 224 aa), CSAL_RS14435 (WP_035413429.1, 246 aa)
- PilT, Type IV pilus retraction ATPase PilT/PilU (COG2805): CSAL_RS15460 (WP_011508343.1, 346 aa)
- PilV, Type IV pilus minor pilin/pseudopilin PilV (COG4967): CSAL_RS02505 (WP_011505798.1, 152 aa), CSAL_RS16835 (WP_050934484.1, 140 aa)
- PilW, Type IV pilus minor pilin/pseudopilin PilW (COG4966): CSAL_RS02490 (WP_011505795.1, 189 aa), CSAL_RS02510 (WP_179153625.1, 248 aa)
- PilX, Type IV pilus assembly protein PilX (COG4726): CSAL_RS16845 (WP_011505800.1, 208 aa)
Not found in this genome: EpsS (COG6003), GspC (COG3031), GspD (COG1450), GspN (COG6001), GspO (COG2165), GspS (COG6002), PulJ (COG4795), PilJ (COG6004), PilY1 (COG3419), PilX2 (COG6006), PilY2 (COG6005)

Pathway or system: Type II secretion/Type IV pili.
